Ligand: LRFN3
Organism: Macaca mulatta

Receptors in cell-cell communication lists:
- LRFN3: listed by ConnectomeDB2025; inferred from the human pair; PMID 18227064